ecModel_batch_improved (Yeast-Species-GEMs, ec_Lachancea_thermotolerans_GEM): RNA degradation
Organism: Lachancea thermotolerans
8 reactions and 3 genes.

1. phosphofructokinase (arm) (arm_r_0886)
   ATP + D-fructose 6-phosphate => pmet_r_0886  (cytoplasm)
   Genes: C5DCN7_LACTC or C5DBW5_LACTC

2. phosphofructokinase (No1) (r_0886No1)
   pmet_r_0886 + 7.7809e-07 prot_C5DCN7 => ADP + D-fructose 1,6-bisphosphate + H+  (cytoplasm)
   Genes: C5DCN7_LACTC

3. phosphofructokinase (No2) (r_0886No2)
   pmet_r_0886 + 7.7809e-07 prot_C5DBW5 => ADP + D-fructose 1,6-bisphosphate + H+  (cytoplasm)
   Genes: C5DBW5_LACTC

4. phosphofructokinase (s7p) (arm) (arm_r_0887)
   ATP + sedoheptulose 7-phosphate => pmet_r_0887  (cytoplasm)
   Genes: C5DCN7_LACTC or C5DBW5_LACTC

5. phosphofructokinase (s7p) (No1) (r_0887No1)
   7.7809e-07 prot_C5DCN7 + pmet_r_0887 => ADP + H+ + sedoheptulose 1,7-bisphosphate  (cytoplasm)
   Genes: C5DCN7_LACTC

6. phosphofructokinase (s7p) (No2) (r_0887No2)
   7.7809e-07 prot_C5DBW5 + pmet_r_0887 => ADP + H+ + sedoheptulose 1,7-bisphosphate  (cytoplasm)
   Genes: C5DBW5_LACTC

7. enolase (r_0366), EC 4.2.1.11
   2-phospho-D-glyceric acid => H2O + phosphoenolpyruvate  (cytoplasm)
   Genes: C5DD60_LACTC

8. enolase (reversible) (r_0366_REV), EC 4.2.1.11
   H2O + phosphoenolpyruvate => 2-phospho-D-glyceric acid  (cytoplasm)
   Genes: C5DD60_LACTC

Genes: C5DD60_LACTC, C5DCN7_LACTC, C5DBW5_LACTC